EMBL GEMs Novosphingobium malaysiense MUSC 273: Nucleotide Metabolism
Organism: Novosphingobium malaysiense MUSC 273
3 reactions and 3 genes.
The model file names no subsystems; reactions are grouped by the subsystem or pathway that their identifiers have in BiGG, VMH, KEGG or MetaCyc, so a group may be only a fragment of its pathway.

reaction | equation | compartment | EC | gene rule | PMID
ADK2: Adenylate kinase (Inorganic triphosphate) | AMP + Inorganic triphosphate <-> ADP + Diphosphate | cytosol | 2.7.4.3 | WP_039285491.1 | -
CTPS1: CTP synthase  NH3 | ATP + Ammonium + UTP -> ADP + CTP + 2 H+ + Phosphate | cytosol | 6.3.4.2 | WP_039284028.1 | -
MCSNAH: 5-Methylcytosine aminohydrolase | H+ + H2O + 5-Methylcytosine <-> Ammonium + Thymine | cytosol | 3.5.4.1 | WP_039288620.1 | -